Carbohydrate-active enzymes of one genome, by CAZy family (locus or protein name [GenBank protein]).
Glycoside Hydrolases (GH) in 74 proteins; GlycosylTransferases (GT) in 46 proteins; Carbohydrate Esterases (CE) in 7 proteins; Auxiliary Activitys (AA) in 1 proteins; Carbohydrate-Binding Modules (CBM) in 13 proteins

GH1 (5): FY206_19250 [QEL37403.1]; FY206_00245 [QEL33960.1]; FY206_18045 [QEL37186.1]; FY206_20290 [QEL37591.1]; FY206_08170 [QEL35385.1]
GH2 (2): FY206_12720 [QEL36231.1]; FY206_06415 [QEL35067.1]
GH3 (3): FY206_10670 [QEL35854.1]; FY206_16585 (BglX) [QEL36922.1]; FY206_10005 (NagZ) [QEL38444.1]
GH4 (3): FY206_10480 [QEL35819.1]; FY206_18250 [QEL37226.1]; FY206_00095 [QEL33932.1]
GH5 (2): FY206_23215 [QEL38111.1]; FY206_03310 [QEL34505.1]
GH8 (2): FY206_23345 [QEL38575.1]; FY206_23300 (BcsZ) [QEL38574.1]
GH13 (6): FY206_13495 [QEL36372.1]; FY206_12140 [QEL36123.1]; FY206_03000 (TreC) [QEL34453.1]; FY206_12620 (TreY) [QEL36211.1]; FY206_00900 [QEL34086.1]; FY206_15610 (AmyA) [QEL36746.1]
GH18 (1): FY206_10320 [QEL35787.1]
GH18+CBM5+CBM5 (1): FY206_08540 [QEL35457.1]
GH19 (1): FY206_05285 [QEL34862.1]
GH19+CBM73 (1): FY206_08550 [QEL35459.1]
GH20 (1): FY206_03020 [QEL34456.1]
GH23 (6): FY206_20575 (MltC) [QEL38547.1]; FY206_05390 [QEL34880.1]; FY206_03870 (SltY) [QEL34609.1]; FY206_18390 (MltF) [QEL37254.1]; FY206_14435 (EmtA) [QEL36542.1]; FY206_08545 (IagB) [QEL35458.1]
GH23+CBM50+CBM50 (1): FY206_04955 (MltD) [QEL34805.1]
GH24 (3): FY206_23235 (fragment) [QEL38115.1]; FY206_04465 [QEL34718.1]; FY206_15200 [QEL36681.1]
GH31 (3): FY206_08195 [QEL35390.1]; FY206_00445 (YicI) [QEL33998.1]; FY206_24290 [QEL38299.1]
GH32 (2): FY206_12775 [QEL36241.1]; FY206_16475 [QEL36901.1]
GH33 (1): FY206_12365 [QEL36164.1]
GH36 (1): FY206_24135 [QEL38269.1]
GH37 (2): FY206_23220 (TreF) [QEL38112.1]; FY206_14415 [QEL36538.1]
GH42 (1): FY206_09310 [QEL35602.1]
GH43 (1): FY206_04395 [QEL34705.1]
GH53 (1): FY206_09305 [QEL35601.1]
GH65 (1): FY206_13460 [QEL36365.1]
GH73 (3): FY206_09860 (FlgJ) [QEL35703.1]; FY206_00905 [QEL34087.1]; FY206_14225 (TssI) [QEL36502.1]
GH77 (1): FY206_22860 (MalQ) [QEL38046.1]
GH88 (1): FY206_09170 [QEL35576.1]
GH102 (1): FY206_19750 (MltA) [QEL37498.1]
GH103 (1): FY206_19170 (MltB) [QEL37387.1]
GH105 (1): FY206_14790 [QEL36608.1]
GH127 (1): FY206_00830 [QEL34072.1]
GH154 (1): FY206_09160 [QEL35574.1]
GH186 (2): FY206_09620 (MdoG) [QEL35657.1]; FY206_12200 [QEL36133.1]
GHnc (2): FY206_00125 [QEL33938.1]; FY206_09950 (YceG) [QEL35720.1]
GT2 (13): FY206_00605 [QEL34028.1]; FY206_16290 (WcaA) [QEL36869.1]; FY206_23310 (BcsA) [QEL38128.1]; FY206_00645 [QEL34036.1]; FY206_22990 (ArnC) [QEL38571.1]; FY206_12690 [QEL36225.1]; FY206_00615 [QEL34030.1]; FY206_00690 [QEL34044.1]; FY206_20665 (PgaC) [QEL37655.1]; FY206_16145 [QEL36842.1]; FY206_09625 (MdoH) [QEL35658.1]; FY206_16150 [QEL36843.1]; FY206_16270 (WcaE) [QEL36866.1]
GT2+GT4 (1): FY206_15580 [QEL36740.1]
GT4 (5): FY206_00625 [QEL34032.1]; FY206_16245 (WcaI) [QEL36861.1]; FY206_00620 [QEL34031.1]; FY206_16215 (WcaL) [QEL36855.1]; FY206_15005 [QEL38488.1]
GT5 (1): FY206_22900 (GlgA) [QEL38569.1]
GT9 (5): FY206_00685 [QEL34043.1]; FY206_00660 (RfaF) [QEL34039.1]; FY206_13255 [QEL36330.1]; FY206_00630 (RfaQ) [QEL34033.1]; FY206_00655 (RfaC) [QEL34038.1]
GT19 (1): FY206_04805 (LpxB) [QEL34783.1]
GT20 (1): FY206_14910 (OtsA) [QEL36632.1]
GT26 (1): FY206_23635 (RffM) [QEL38178.1]
GT28 (1): FY206_04295 (MurG) [QEL34687.1]
GT30 (1): FY206_00610 [QEL34029.1]
GT35 (2): FY206_22895 [QEL38053.1]; FY206_22865 (MalP) [QEL38047.1]
GT51 (4): FY206_21910 (MtgA) [QEL37871.1]; FY206_18235 (PbpC) [QEL37223.1]; FY206_22765 (MrcA) [QEL38027.1]; FY206_04625 (MrcB) [QEL34749.1]
GT56 (1): FY206_23645 [QEL38180.1]
GT83 (1): FY206_22975 (ArnT) [QEL38067.1]
GT119 (2): FY206_04290 (FtsW) [QEL34686.1]; FY206_07355 (MrdB) [QEL35243.1]
GT120 (1): FY206_23640 (WzyE) [QEL38179.1]
GT121 (1): FY206_00640 [QEL34035.1]
GTnc (3): FY206_15575 [QEL36739.1]; FY206_15180 [QEL36678.1]; FY206_16280 (WcaC) [QEL36867.1]
CE4 (1): FY206_09225 (PuuE) [QEL35586.1]
CE4+GH153 (1): FY206_20660 (PgaB) [QEL37654.1]
CE8 (1): FY206_07870 [QEL35326.1]
CE9 (1): FY206_07515 (NagA) [QEL35265.1]
CE11 (2): FY206_04325 (LpxC) [QEL34693.1]; FY206_02300 (LpxC) [QEL34328.1]
CEnc (1): FY206_10485 (ChbG) [QEL35820.1]
AA10+CBM73 (1): FY206_03025 (GbpA) [QEL34457.1]
CBM34+GH13 (1): FY206_06085 (MalZ) [QEL35003.1]
CBM48+GH13 (4): FY206_12625 (TreZ) [QEL36212.1]; FY206_22910 (GlgX) [QEL38055.1]; FY206_22915 (GlgB) [QEL38056.1]; FY206_12615 (GlgX) [QEL36210.1]
CBM50 (3): FY206_19500 (NlpD) [QEL37450.1]; FY206_14695 (MepM) [QEL36590.1]; FY206_20220 [QEL37578.1]
CBMnc+CBMnc+CBMnc+GHnc+CBMnc+CBMnc+GH144+GH144+GH29 (1): FY206_21465 [QEL37789.1]

Together, these records describe Enterobacter chengduensis WCHECl-C4 = WCHECh050004.